Carbohydrate-active enzymes of one genome, by CAZy family (locus or protein name [GenBank protein]).
Glycoside Hydrolases (GH) in 3 proteins; GlycosylTransferases (GT) in 1 proteins; Carbohydrate Esterases (CE) in 1 proteins; Carbohydrate-Binding Modules (CBM) in 1 proteins

GH13 (1): NV226_01205 [UVD81907.1]
GH65 (1): NV226_01210 [UVD81908.1]
GT2 (1): NV226_02805 [UVD81630.1]
CE9 (1): NV226_01225 (fragment) [UVD81911.1]
CBM48+GH13 (1): NV226_01200 [UVD81906.1]

Name of this entry: Mycoplasma iguanae 2327.